Organism: Photorhabdus asymbiotica subsp. asymbiotica ATCC 43949. Proteins placed by automatic annotation (unreviewed entries).

Sub-pathway: L-glutamate from L-proline
Step 2 of 2: L-glutamate gamma-semialdehyde dehydrogenase (EC 1.2.1.88); proline dehydrogenase (EC 1.5.5.2). Genes: putA (PAU_02606, C7BNS9)
  L-glutamate 5-semialdehyde + NAD(+) + H2O = L-glutamate + NADH + 2 H(+) [RHEA:30235]
  L-proline + a quinone = (S)-1-pyrroline-5-carboxylate + a quinol + H(+) [RHEA:23784]

Pathway: L-proline degradation into L-glutamate (amino-acid degradation) in Photorhabdus asymbiotica subsp. asymbiotica ATCC 43949.
